Organism: Capsicum annuum
Source: MapMan bin assignment (PLAZA 5.0)

1-deoxy-d-xylulose import (3):
CAN.G992.15, CAN.G1801.4, CAN.G1801.5

1-deoxy-D-xylulose synthase (3):
CAN.G1771.8 CAN.G185.11 CAN.G98.9

1-deoxy-D-xylulose reductase (1):
CAN.G781.11

4-diphosphocytidyl-2-C-methyl-D-erythritol synthase (1):
CAN.G1379.8

4-diphosphocytidyl-2-C-methyl-D-erythritol kinase (1):
CAN.G714.2

2-C-methyl-D-erythritol 2,4-cyclodiphosphate synthase (1):
CAN.G532.37

4-hydroxy-3-methylbut-2-enyl diphosphate synthase (1):
CAN.G631.24

4-hydroxy-3-methylbut-2-enyl diphosphate reductase (3):
CAN.G1665.7, CAN.G1665.8, CAN.G322.105

MapMan bin: Secondary metabolism > terpenoids > methylerythritol phosphate (MEP) pathway
Identifier: 9.1.2
Parent bin: Secondary metabolism > terpenoids
Child terms with annotated genes: Secondary metabolism > terpenoids > methylerythritol phosphate (MEP) pathway > 1-deoxy-d-xylulose 5-phosphate import (3); Secondary metabolism > terpenoids > methylerythritol phosphate (MEP) pathway > 1-deoxy-D-xylulose 5-phosphate synthase (DXS) (3); Secondary metabolism > terpenoids > methylerythritol phosphate (MEP) pathway > 1-deoxy-D-xylulose 5-phosphate reductase (DXR) (1); Secondary metabolism > terpenoids > methylerythritol phosphate (MEP) pathway > 4-diphosphocytidyl-2-C-methyl-D-erythritol synthase (1); Secondary metabolism > terpenoids > methylerythritol phosphate (MEP) pathway > 4-diphosphocytidyl-2-C-methyl-D-erythritol kinase (1); Secondary metabolism > terpenoids > methylerythritol phosphate (MEP) pathway > 2-C-methyl-D-erythritol 2,4-cyclodiphosphate synthase (1); Secondary metabolism > terpenoids > methylerythritol phosphate (MEP) pathway > 4-hydroxy-3-methylbut-2-enyl diphosphate synthase (1); Secondary metabolism > terpenoids > methylerythritol phosphate (MEP) pathway > 4-hydroxy-3-methylbut-2-enyl diphosphate reductase (3)
